L-phenylalanine degradation in Aspergillus novoparasiticus

Class: Amino-acid degradation. Proteins placed by automatic annotation (unreviewed entries).

Sub-pathway: acetoacetate and fumarate from L-phenylalanine
Step 6 of 6: fumarylacetoacetase (EC 3.7.1.2). Genes: BDV33DRAFT_165930 (A0A5N6F5W9), BDV33DRAFT_197881 (A0A5N6F847)
  4-fumarylacetoacetate + H2O = acetoacetate + fumarate + H(+) [RHEA:10244]

Not placed at a step:
Other members. Genes: BDV33DRAFT_210892 (A0A5N6E5C1), BDV33DRAFT_229796 (A0A5N6E6S7), BDV33DRAFT_210072 (A0A5N6EAX1), BDV33DRAFT_61336 (A0A5N6EY52), BDV33DRAFT_189348 (A0A5N6EZD6), BDV33DRAFT_165934 (A0A5N6F3B6), BDV33DRAFT_11561 (A0A5N6F4U8)
